Pathway: Caprolactam degradation - Yersinia pestis CO92 (biovar Orientalis)
KEGG pathway ype00930
Organism: Yersinia pestis CO92 (biovar Orientalis) (Prokaryotes > Bacteria > Enterobacteria > Yersinia)
The steps and any description are KEGG's general ones. This genome's genes are matched to them by orthology.
Class: Metabolism > Xenobiotics biodegradation and metabolism

Reactions
* 5-Carboxy-2-pentenoyl-CoA => (3S)-3-Hydroxyadipyl-CoA. 5-Carboxy-2-pentenoyl-CoA + H2O <=> (3S)-3-Hydroxyadipyl-CoA (R06942, EC 4.2.1.17). Catalysed by 3-hydroxyacyl-CoA dehydrogenase / enoyl-CoA hydratase / 3-hydroxybutyryl-CoA epimerase: faoA (YPO2747); 3-hydroxyacyl-CoA dehydrogenase / enoyl-CoA hydratase / 3-hydroxybutyryl-CoA epimerase / enoyl-CoA isomerase: fadB (YPO3766).
* (3S)-3-Hydroxyadipyl-CoA => 3-Oxoadipyl-CoA. (3S)-3-Hydroxyadipyl-CoA + NAD+ <=> 3-Oxoadipyl-CoA + NADH + H+ (R06941, EC 1.1.1.35). Catalysed by 3-hydroxyacyl-CoA dehydrogenase / enoyl-CoA hydratase / 3-hydroxybutyryl-CoA epimerase: faoA; 3-hydroxyacyl-CoA dehydrogenase / enoyl-CoA hydratase / 3-hydroxybutyryl-CoA epimerase / enoyl-CoA isomerase: fadB.
